DUMP biosynthesis in Handroanthus impetiginosus

Class: Pyrimidine metabolism. Proteins placed by automatic annotation (unreviewed entries).

Sub-pathway: dUMP from dCTP (dUTP route)
Step 2 of 2: dUTP diphosphatase (EC 3.6.1.23). Genes: CDL12_29764 (A0A2G9FXI0), CDL12_20716 (A0A2G9GN73), CDL12_20468 (A0A2G9GNT9)
  dUTP + H2O = dUMP + diphosphate + H(+) [RHEA:10248]
